One subsystem of EMBL GEMs Sphingopyxis flava R11H, a genome-scale metabolic model of Sphingopyxis flava R11H: 25 reactions and 29 genes.
The model file names no subsystems; reactions are grouped by the subsystem or pathway that their identifiers have in BiGG, VMH, KEGG or MetaCyc, so a group may be only a fragment of its pathway.

1. Cytochrome oxidase bo3 (ubiquinol-8: 4 protons) (periplasm)
   4 H+ [cytosol] + 0.5 O2 [cytosol] + Ubiquinol-8 [cytosol] => H2O [cytosol] + Ubiquinone-8 [cytosol] + 4 H+ [periplasm]
   Genes: WP_079636698.1 and WP_079636700.1 and WP_079636702.1 and WP_079636925.1

2. Glycerol-3-phosphate dehydrogenase (ubiquinone-8)
   Glycerol 3-phosphate + Ubiquinone-8 => Dihydroxyacetone phosphate + Ubiquinol-8  (cytosol)
   Genes: WP_079639569.1

3. Glucose dehydrogenase (ubiquinone-8 as acceptor)
   Ubiquinone-8 [cytosol] + D-Glucose [extracellular space] + H2O [extracellular space] => Ubiquinol-8 [cytosol] + D-Gluconate [extracellular space] + H+ [extracellular space]
   Genes: WP_079638959.1

4. Glucose dehydrogenase (ubiquinone-8 as acceptor) (periplasm)
   Ubiquinone-8 [cytosol] + D-Glucose [periplasm] + H2O [periplasm] => Ubiquinol-8 [cytosol] + D-Gluconate [periplasm] + H+ [periplasm]
   Genes: WP_079638959.1 or WP_079639165.1

5. L-Lactate dehydrogenase (ubiquinone), EC 1.1.2.3
   L-Lactate + Ubiquinone-8 => Pyruvate + Ubiquinol-8  (cytosol)
   Genes: WP_079637109.1 or WP_079639959.1

6. NADH dehydrogenase (ubiquinone-8 )
   H+ + NADH + Ubiquinone-8 => NAD+ + Ubiquinol-8  (cytosol)
   Genes: WP_079638414.1

7. NADPH Quinone Reductase (Ubiquinone-8)
   H+ + NADPH + Ubiquinone-8 => NADP+ + Ubiquinol-8  (cytosol)
   Genes: WP_079639146.1 or WP_079640062.1

8. NAD transhydrogenase, EC 1.6.1.3
   NAD+ + NADPH => NADH + NADP+  (cytosol)
   Genes: WP_079638932.1 and WP_079638933.1

9. Nitrate reductase (Ubiquinol-8)
   2 H+ [cytosol] + Nitrate [cytosol] + Ubiquinol-8 [cytosol] => H2O [cytosol] + Nitrite [cytosol] + Ubiquinone-8 [cytosol] + 2 H+ [extracellular space]
   Genes: WP_079637203.1 and WP_079637204.1 and WP_079637205.1 and WP_079637206.1

10. Nitrite Reductase (NADH), EC 1.7.1.4
   5 H+ + 3 NADH + Nitrite => 2 H2O + 3 NAD+ + Ammonium  (cytosol)
   Genes: WP_079636681.1 and WP_079636682.1

11. Nitrate reductase (Ubiquinol-8) (periplasm)
   2 H+ [cytosol] + Nitrate [cytosol] + Ubiquinol-8 [cytosol] => H2O [cytosol] + Nitrite [cytosol] + Ubiquinone-8 [cytosol] + 2 H+ [periplasm]
   Genes: WP_079637203.1 and WP_079637204.1 and WP_079637205.1 and WP_079637206.1

12. QRr
   H+ + NADPH + Ubiquinone => NADP+ + Ubiquinol  (cytosol)
   Genes: WP_079638308.1

13. NAD(P) transhydrogenase, EC 1.6.1.1
   NADH [cytosol] + NADP+ [cytosol] + 2 H+ [extracellular space] => 2 H+ [cytosol] + NAD+ [cytosol] + NADPH [cytosol]
   Genes: WP_079638932.1 and WP_079638933.1

14. NAD(P) transhydrogenase (periplasm), EC 1.6.1.1
   NADH [cytosol] + NADP+ [cytosol] + 2 H+ [periplasm] => 2 H+ [cytosol] + NAD+ [cytosol] + NADPH [cytosol]
   Genes: WP_079638932.1 and WP_079638933.1

15. Thioredoxin reductase (NADPH), EC 1.8.1.9
   H+ + NADPH + Oxidized thioredoxin => NADP+ + Reduced thioredoxin  (cytosol)
   Genes: WP_079638636.1 or WP_079639568.1 or (WP_079638297.1 and WP_079638636.1)

16. CYO1a
   2 H+ [cytosol] + 2 Ferricytochrome c [cytosol] + Ubiquinol [cytosol] => 2 H+ [extracellular space] + 2 Ferrocytochrome c C42H53FeN8O6S2 [cytosol] + Ubiquinone [cytosol]

17. CYO1b
   0.5 O2 + 2 Ferrocytochrome c C42H53FeN8O6S2 => H2O + 2 Ferricytochrome c  (cytosol)
   Genes: WP_079637863.1 and WP_079637864.1 and WP_079637866.1 and WP_079637867.1

18. Formate Dehydrogenase (menaquinone-8) (periplasm), EC 1.2.2.1
   2 H+ [cytosol] + Menaquinone 8 [cytosol] + Formate [periplasm] => CO2 [cytosol] + Menaquinol 8 [cytosol] + H+ [periplasm]

19. Nitrate reductase (Menaquinol-8)
   2 H+ [cytosol] + Menaquinol 8 [cytosol] + Nitrate [cytosol] => H2O [cytosol] + Menaquinone 8 [cytosol] + Nitrite [cytosol] + 2 H+ [extracellular space]
   Genes: WP_079637203.1 and WP_079637204.1 and WP_079637205.1 and WP_079637206.1

20. L-Lactate dehydrogenase (menaquinone), EC 1.1.2.3
   L-Lactate + Menaquinone 8 => Menaquinol 8 + Pyruvate  (cytosol)
   Genes: WP_079637109.1 or WP_079639959.1

21. Nitrate reductase (Menaquinol-8) (periplasm)
   2 H+ [cytosol] + Menaquinol 8 [cytosol] + Nitrate [cytosol] => H2O [cytosol] + Menaquinone 8 [cytosol] + Nitrite [cytosol] + 2 H+ [periplasm]
   Genes: WP_079637203.1 and WP_079637204.1 and WP_079637205.1 and WP_079637206.1

22. NADH dehydrogenase (menaquinone-8 & 0 protons)
   H+ + Menaquinone 8 + NADH => Menaquinol 8 + NAD+  (cytosol)
   Genes: WP_020818767.1

23. NADPH Quinone Reductase (Menaquinone-8)
   H+ + Menaquinone 8 + NADPH => Menaquinol 8 + NADP+  (cytosol)
   Genes: WP_020818767.1 or WP_079640062.1

24. NADPH Quinone Reductase (2-Demethylmenaquinone-8)
   2-Demethylmenaquinone 8 + H+ + NADPH => 2-Demethylmenaquinol 8 + NADP+  (cytosol)
   Genes: WP_079640062.1

25. Trimethylamine N-oxide reductase (demethylmenaquinol 8)
   2-Demethylmenaquinol 8 [cytosol] + H+ [extracellular space] + Trimethylamine N-oxide [extracellular space] => 2-Demethylmenaquinone 8 [cytosol] + H2O [extracellular space] + Trimethylamine [extracellular space]

Subsystem: Oxidative Phosphorylation